Pathway: Carbapenem biosynthesis - Comamonas endophytica
KEGG pathway cenp00332
Organism: Comamonas endophytica (Prokaryotes > Bacteria > Betaproteobacteria > Comamonas)
The steps and any description are KEGG's general ones. This genome's genes are matched to them by orthology.
Class: Metabolism > Biosynthesis of other secondary metabolites

Carbapenems are broad-spectrum beta-lactam antibiotics, which are often considered as the antibiotics of last resort. A naturally occurring carbapenem, thienamycin, was first discovered in Streptomyces cattleya. This diagram shows how a simple carbapenem, carbapenem-3-carboxylate, is synthesized from malonyl-CoA and pyrroline-5-carboxylate. For structurally complex carbapenems, such as thienamycin, olivanic acid, epi-thienamycin and carbapenems of the OA-6129 group, uncertainty remains about the mechanism and timing for the inversion of the C-5 carbapenam bridgehead, the desaturation of the C-2/C-3 bond and the attachment of the C-2 and C-6 side chains.

## Reactions
* L-Glutamate => L-Glutamyl 5-phosphate. ATP + L-Glutamate <=> ADP + L-Glutamyl 5-phosphate (R00239, EC 2.7.2.11). Catalysed by glutamate 5-kinase: proB (M9799_05210).
* L-Glutamyl 5-phosphate => L-Glutamate 5-semialdehyde. L-Glutamate 5-semialdehyde + Orthophosphate + NADP+ <=> L-Glutamyl 5-phosphate + NADPH + H+ (R03313, EC 1.2.1.41). Catalysed by glutamate-5-semialdehyde dehydrogenase: M9799_09275.
